Organism: Luteibacter yeojuensis. Proteins placed by automatic annotation (unreviewed entries).

Sub-pathway: L-serine from 3-phospho-D-glycerate
Step 1 of 3: phosphoglycerate dehydrogenase (EC 1.1.1.95); 2-oxoglutarate reductase (EC 1.1.1.399). Genes: VI08_18000 (A0A0F3K8A2), serA (HBF32_00275, A0A7X5QR83)
  (2R)-3-phosphoglycerate + NAD(+) = 3-phosphooxypyruvate + NADH + H(+) [RHEA:12641]
  (R)-2-hydroxyglutarate + NAD(+) = 2-oxoglutarate + NADH + H(+) [RHEA:49612]
Step 2 of 3: phosphoserine transaminase (EC 2.6.1.52). Genes: serC (VI08_05690, A0A0F3L1F3), serC (HBF32_00925, A0A7X5TNE7)
  O-phospho-L-serine + 2-oxoglutarate = 3-phosphooxypyruvate + L-glutamate [RHEA:14329]
  4-(phosphooxy)-L-threonine + 2-oxoglutarate = (R)-3-hydroxy-2-oxo-4-phosphooxybutanoate + L-glutamate [RHEA:16573]

Pathway: L-serine biosynthesis (amino-acid biosynthesis) in Luteibacter yeojuensis.
